Phenylalanine, tyrosine and tryptophan biosynthesis - Drosophila simulans
KEGG pathway dsi00400
Organism: Drosophila simulans (Eukaryotes > Animals > Insects > Diptera)
The steps and any description are KEGG's general ones. This genome's genes are matched to them by orthology.
Class: Metabolism > Amino acid metabolism

Reactions
Phenylpyruvate <=> L-Phenylalanine. L-Phenylalanine + 2-Oxoglutarate <=> Phenylpyruvate + L-Glutamate (R00694, EC 2.6.1.1, 2.6.1.5). Catalysed by tyrosine aminotransferase: Dsim_GD17166 (Dsimw501_GD17166); aspartate aminotransferase, cytoplasmic: Dsim_GD11164 (Dsimw501_GD11164); aspartate aminotransferase, mitochondrial: Dsim_GD22881 (Dsimw501_GD22881).
3-(4-Hydroxyphenyl)pyruvate <=> L-Tyrosine. L-Tyrosine + 2-Oxoglutarate <=> 3-(4-Hydroxyphenyl)pyruvate + L-Glutamate (R00734, EC 2.6.1.1, 2.6.1.5). Catalysed by tyrosine aminotransferase: Dsim_GD17166; aspartate aminotransferase, cytoplasmic: Dsim_GD11164; aspartate aminotransferase, mitochondrial: Dsim_GD22881.
L-Phenylalanine => L-Tyrosine. Tetrahydrobiopterin + L-Phenylalanine + Oxygen <=> Dihydrobiopterin + L-Tyrosine + H2O (R01795, EC 1.14.16.1). Catalysed by phenylalanine-4-hydroxylase: Dsim_GD14035 (Dsimw501_GD14035).
